L-homocysteine biosynthesis in Sporobacter termitidis DSM 10068

Class: Amino-acid biosynthesis. Proteins placed by automatic annotation (unreviewed entries).

Sub-pathway: L-homocysteine from S-adenosyl-L-homocysteine
Step 1 of 1: adenosylhomocysteinase (EC 3.13.2.1). Genes: ahcY (SAMN02745823_00895, A0A1M5VLM4)
  S-adenosyl-L-homocysteine + H2O = L-homocysteine + adenosine [RHEA:21708]
